L-serine biosynthesis in Chryseobacterium populi

Class: Amino-acid biosynthesis. Proteins placed by automatic annotation (unreviewed entries).

Sub-pathway: L-serine from 3-phospho-D-glycerate
Step 2 of 3: phosphoserine transaminase (EC 2.6.1.52). Genes: serC (PMI13_03302, J2JN96)
  O-phospho-L-serine + 2-oxoglutarate = 3-phosphooxypyruvate + L-glutamate [RHEA:14329]
  4-(phosphooxy)-L-threonine + 2-oxoglutarate = (R)-3-hydroxy-2-oxo-4-phosphooxybutanoate + L-glutamate [RHEA:16573]
